CTP biosynthesis via de novo pathway in Planococcus versutus

Class: Pyrimidine metabolism. Proteins placed by automatic annotation (unreviewed entries).

Sub-pathway: UDP from UMP (UMPK route)
Step 1 of 1: UMP kinase (EC 2.7.4.22). Genes: pyrH (I858_013355, A0A1B1S472)
  UMP + ATP = UDP + ADP [RHEA:24400]

Sub-pathway: CTP from UDP
Step 2 of 2: CTP synthase (glutamine hydrolyzing) (EC 6.3.4.2). Genes: pyrG (I858_010685, A0A1B1S2P7)
  UTP + L-glutamine + ATP + H2O = CTP + L-glutamate + ADP + phosphate + 2 H(+) [RHEA:26426]
  L-glutamine + H2O = L-glutamate + NH4(+) [RHEA:15889]
  UTP + NH4(+) + ATP = CTP + ADP + phosphate + 2 H(+) [RHEA:16597]
